Iron-sulfur cluster biosynthesis in Filifactor alocis ATCC 35896

Class: Cofactor biosynthesis. Proteins placed by automatic annotation (unreviewed entries).

Member: cysteine desulfurase (EC 2.8.1.7). Genes: iscS (HMPREF0389_00134, D6GRC9)
  (sulfur carrier)-H + L-cysteine = (sulfur carrier)-SH + L-alanine [RHEA:43892]
